1-deoxy-D-xylulose 5-phosphate biosynthesis in Phenylobacterium deserti

Class: Metabolic intermediate biosynthesis. Proteins placed by automatic annotation (unreviewed entries).

Sub-pathway: 1-deoxy-D-xylulose 5-phosphate from D-glyceraldehyde 3-phosphate and pyruvate
Step 1 of 1: 1-deoxy-D-xylulose-5-phosphate synthase (EC 2.2.1.7). Genes: dxs (DJ018_09020, A0A328ASI2)
  D-glyceraldehyde 3-phosphate + pyruvate + H(+) = 1-deoxy-D-xylulose 5-phosphate + CO2 [RHEA:12605]
